A KEGG organism pathway
Organism: Abrus precatorius (Indian licorice) (Eukaryotes > Plants > Eudicots > Pea family)
The steps and any description are KEGG's general ones. This genome's genes are matched to them by orthology.

Genes:
* 113848996: casein kinase II subunit beta-1-like [K03115]
* 113849049: putative casein kinase II subunit beta-4 isoform X1 [K03115]
* 113868410: casein kinase II subunit beta-1-like isoform X1 [K03115]
* 113858944: casein kinase II subunit alpha-2-like isoform X1 [K03097; EC 2.7.11.1]
* 113860111: casein kinase II subunit alpha-4, chloroplastic [K03097; EC 2.7.11.1]
* 113869667: casein kinase II subunit alpha-2 [K03097; EC 2.7.11.1]
* 113869777: casein kinase II subunit alpha-2-like isoform X1 [K03097; EC 2.7.11.1]
* 113868407: nucleolar protein 6 [K14544]
* 113857724: ribosomal RNA-processing protein 7 homolog A-like isoform X1 [K14545]
* 113863552: ribosomal RNA-processing protein 7 homolog A-like [K14545]
* 113846980: WD repeat-containing protein 43 [K14546]
* 113857046: WD repeat-containing protein 43-like isoform X1 [K14546]
* 113846160: WD repeat-containing protein PCN-like isoform X1 [K14548]
* 113872925: protein SLOW WALKER 1 [K14549]
* 113845905: uncharacterized protein At3g06530 isoform X1 [K14550]
* 113845997: WD repeat-containing protein 75 [K14552]
* 113870686: U3 small nucleolar RNA-associated protein 18 homolog [K14553]
* 113867037: WD repeat-containing protein 36 isoform X1 [K14554]
* 113845978: transducin beta-like protein 3 [K14555]
* 113861155: WD repeat-containing protein 3 [K14556]
* 113845937: U3 small nucleolar RNA-associated protein 6 homolog [K14557]
* 113864854: periodic tryptophan protein 2 isoform X1 [K14558]
* 113846291: U3 small nucleolar ribonucleoprotein protein MPP10 isoform X1 [K14559]
* 113863607: U3 small nucleolar ribonucleoprotein protein IMP3 [K14560]
* 113867730: U3 small nucleolar ribonucleoprotein protein IMP4-like [K14561]
* 113847315: mediator of RNA polymerase II transcription subunit 36a-like [K14563; EC 2.1.1.-]
* 113847422: mediator of RNA polymerase II transcription subunit 36a-like [K14563; EC 2.1.1.-]
* 113849544: nucleolar protein 56-like isoform X1 [K14564]
* 113867296: nucleolar protein 56-like isoform X1 [K14564]
* 113864698: probable nucleolar protein 5-2 [K14565]
* 113846486: NHP2-like protein 1 [K12845]
* 113847380: NHP2-like protein 1 isoform X1 [K12845]
* 113872086: H/ACA ribonucleoprotein complex subunit 4 isoform X1 [K11131; EC 5.4.99.-]
* 113874919: H/ACA ribonucleoprotein complex subunit 2-like protein [K11129]
* 113863577: putative H/ACA ribonucleoprotein complex subunit 1-like protein 1 [K11128]
* 113863537: H/ACA ribonucleoprotein complex subunit 3-like protein [K11130]
* 113855094: rRNA-processing protein FCF1 homolog [K14566]
* 113863754: uncharacterized protein C57A7.06 [K14567]
* 113848239: ribosomal RNA small subunit methyltransferase NEP1-like [K14568; EC 2.1.1.260]
* 113858104: ribosomal RNA small subunit methyltransferase nep-1-like [K14568; EC 2.1.1.260]
* 113864443: ribosomal RNA small subunit methyltransferase nep-1 isoform X1 [K14568; EC 2.1.1.260]
* 113869699: ribosomal RNA small subunit methyltransferase nep-1-like isoform X1 [K14568; EC 2.1.1.260]
* 113874198: ribosomal RNA small subunit methyltransferase NEP1-like [K14568; EC 2.1.1.260]
* 113864372: ribosome biogenesis protein BMS1 homolog isoform X1 [K14569]
* 113871924: LOW QUALITY PROTEIN: RNA cytidine acetyltransferase 1-like [K14521; EC 2.3.1.-]
* 113872446: RNA cytidine acetyltransferase 1 isoform X1 [K14521; EC 2.3.1.-]
* 113874414: RNA cytidine acetyltransferase 1-like [K14521; EC 2.3.1.-]
* 113857499: probable RNA 3'-terminal phosphate cyclase-like protein [K11108]
* 113868865: uncharacterized protein LOC113868865 [K01164; EC 3.1.26.5]
* 113869155: LOW QUALITY PROTEIN: ribonuclease P protein subunit p29 [K03538; EC 3.1.26.5]
* 113847360: probable ribonuclease P/MRP protein subunit POP5 [K03537; EC 3.1.26.5]
* 113854937: uncharacterized protein LOC113854937 isoform X1 [K03539; EC 3.1.26.5]
* 113847175: small RNA degrading nuclease 5 isoform X1 [K14570; EC 3.1.-.-]
* 113849238: small RNA degrading nuclease 1-like [K14570; EC 3.1.-.-]
* 113846435: oligoribonuclease isoform X1 [K13288; EC 3.1.-.-]
* 113846725: 5'-3' exoribonuclease 3 isoform X1 [K12619; EC 3.1.13.-]
* 113849689: nucleolar GTP-binding protein 1 [K06943]
* 113864951: nucleolar GTP-binding protein 1-like [K06943]
* 113865181: nucleolar GTP-binding protein 1-like [K06943]
* 113868866: nucleolar GTP-binding protein 1-like [K06943]
* 113854010: nuclear/nucleolar GTPase 2 [K14537]
* 113870792: guanine nucleotide-binding protein-like NSN1 [K14538]
* 113870002: cell division control protein 48 homolog [K14571]

The pathway described above: Ribosome biogenesis in eukaryotes - Abrus precatorius (Indian licorice)
KEGG pathway aprc03008
Class: Genetic Information Processing > Translation

Ribosomes are the cellular factories responsible for making proteins. In eukaryotes, ribosome biogenesis involves the production and correct assembly of four rRNAs and about 80 ribosomal proteins. It requires hundreds of factors not present in the mature particle. In the absence of these proteins, ribosome biogenesis is stalled and cell growth is terminated even under optimal growth conditions. The primary pre-rRNA transcript is assembled into the 90S pre-ribosome, which contains both 40S and 60S assembly factors. Within this complex, the pre-rRNA is cleaved. pre-60S ribosomes are subjected to several sequential processing steps in the nucleoplasm involving numerous assembly intermediates before it is exported to the cytoplasm and matured into the 60S ribosomal subunit. The pre-40S ribosome is matured to the small ribosomal subunit in the cytoplasm by cleavage.
